L-homocysteine biosynthesis in Mycoplana azooxidifex

Class: Amino-acid biosynthesis. Proteins placed by automatic annotation (unreviewed entries).

Sub-pathway: L-homocysteine from S-adenosyl-L-homocysteine
Step 1 of 1: adenosylhomocysteinase (EC 3.13.2.1). Genes: ahcY (GGQ64_002376, A0A7W6GIP2)
  S-adenosyl-L-homocysteine + H2O = L-homocysteine + adenosine [RHEA:21708]
